FMN biosynthesis in Paenibacillus rhizovicinus

Class: Cofactor biosynthesis. Proteins placed by automatic annotation (unreviewed entries).

Sub-pathway: FMN from riboflavin (ATP route)
Step 1 of 1: riboflavin kinase (EC 2.7.1.26); FAD synthase (EC 2.7.7.2). Genes: GZH47_03680 (A0A6C0NZW6)
  riboflavin + ATP = FMN + ADP + H(+) [RHEA:14357]
  FMN + ATP + H(+) = FAD + diphosphate [RHEA:17237]
